A KEGG organism pathway
Organism: Nelumbo nucifera (sacred lotus) (Eukaryotes > Plants > Eudicots > Lotus family)
The steps and any description are KEGG's general ones. This genome's genes are matched to them by orthology.

## Interactions and regulation (reference wiring, genes placed by orthology)
NFS1/104606959 [iscS] activates 104587862 [TST].
104587862 [TST] activates CNX5.
104604350 [CTU1] activates 104589953 [CTU2].
NFS1/104606959 [iscS] activates CNX5.
104608332 [URM1] activates CNX5.
104594629 [MOCS2B] binds CNX5 and CNX7.

## Genes
NFS1 (104589121): cysteine desulfurase, mitochondrial [K04487; EC 2.8.1.7]
104606959: cysteine desulfurase, mitochondrial-like [K04487; EC 2.8.1.7]
104587862: thiosulfate/3-mercaptopyruvate sulfurtransferase 1, mitochondrial-like [K01011; EC 2.8.1.1, 2.8.1.2]
104608332: ubiquitin-related modifier 1 homolog 2 [K12161]
CNX5 (104586577): adenylyltransferase and sulfurtransferase MOCS3 [K11996; EC 2.7.7.80, 2.8.1.11]
104604350: cytoplasmic tRNA 2-thiolation protein 1 [K14168; EC 2.7.7.-]
104589953: cytoplasmic tRNA 2-thiolation protein 2 [K14169]
CNX7 (104608391): molybdopterin synthase sulfur carrier subunit [K21232]
104594629: molybdopterin synthase catalytic subunit [K03635; EC 2.8.1.12]
CNX2 (104603544): cyclic pyranopterin monophosphate synthase, mitochondrial [K03639; EC 4.1.99.22]
CNX3 (104601586): cyclic pyranopterin monophosphate synthase accessory protein, mitochondrial [K03637; EC 4.6.1.17]

The pathway described above: Sulfur relay system - Nelumbo nucifera (sacred lotus)
KEGG pathway nnu04122
Class: Genetic Information Processing > Folding, sorting and degradation
